Organism: Ectothiorhodospira marina. Proteins placed by automatic annotation (unreviewed entries).

Sub-pathway: L-seryl-tRNA(Sec) from L-serine and tRNA(Sec)
Step 1 of 1: serine--tRNA ligase (EC 6.1.1.11). Genes: serS (SAMN05444515_109120, A0A1H7MIS2)
  tRNA(Sec) + L-serine + ATP = L-seryl-tRNA(Sec) + AMP + diphosphate + H(+) [RHEA:42580]
  tRNA(Ser) + L-serine + ATP = L-seryl-tRNA(Ser) + AMP + diphosphate + H(+) [RHEA:12292]

Pathway: selenocysteinyl-tRNA(Sec) biosynthesis (aminoacyl-trna biosynthesis) in Ectothiorhodospira marina.
